# Alanine, aspartate and glutamate metabolism - Rugositalea oryzae
KEGG pathway rhz00250
Organism: Rugositalea oryzae (Prokaryotes > Bacteria > Alphaproteobacteria > Rugositalea)
Genes are placed on KEGG's reference pathway by orthology. The organism may not use every step.
Class: Metabolism > Amino acid metabolism

## GABA (gamma-Aminobutyrate) shunt (module M00027, partly present)
1) L-Glutamate => 4-Aminobutanoate. Reaction R00261. No gene is listed for this step.
2) 4-Aminobutanoate <=> Succinate semialdehyde. 4-Aminobutanoate + Pyruvate <=> Succinate semialdehyde + L-Alanine (R10178, EC 2.6.1.96). Catalysed by 4-aminobutyrate---pyruvate transaminase: RHPLAN_18600.
3) Succinate semialdehyde => Succinate. Succinate semialdehyde + NAD+ + H2O <=> Succinate + NADH + H+ (R00713, EC 1.2.1.16). Catalysed by succinate-semialdehyde dehydrogenase / glutarate-semialdehyde dehydrogenase: RHPLAN_11100, RHPLAN_60640. Alternatively: Succinate semialdehyde + NADP+ + H2O <=> Succinate + NADPH + H+ (R00714, EC 1.2.1.16, 1.2.1.79). Catalysed by succinate-semialdehyde dehydrogenase / glutarate-semialdehyde dehydrogenase: RHPLAN_11100, RHPLAN_60640.

## Further reactions
  L-Glutamate <=> Ammonia + 2-Oxoglutarate. L-Glutamate + NAD+ + H2O <=> 2-Oxoglutarate + Ammonia + NADH + H+ (R00243, EC 1.4.1.2). Catalysed by glutamate dehydrogenase: RHPLAN_01870.
  L-Glutamate <=> Ammonia + 2-Oxoglutarate. L-Glutamate + NADP+ + H2O <=> 2-Oxoglutarate + Ammonia + NADPH + H+ (R00248, EC 1.4.1.13). Catalysed by glutamate synthase (NADPH) large chain: RHPLAN_17130; glutamate synthase (NADPH) small chain: RHPLAN_17120.
  L-Glutamine + 2-Oxoglutarate => L-Glutamate. 2 L-Glutamate + NADP+ <=> L-Glutamine + 2-Oxoglutarate + NADPH + H+ (R00114, EC 1.4.1.13). Catalysed by glutamate synthase (NADPH) large chain: RHPLAN_17130; glutamate synthase (NADPH) small chain: RHPLAN_17120.
  L-Glutamate => L-Glutamine. ATP + L-Glutamate + Ammonia <=> ADP + Orthophosphate + L-Glutamine (R00253, EC 6.3.1.2). Catalysed by glutamine synthetase: RHPLAN_00630, RHPLAN_15980, RHPLAN_26430, RHPLAN_38390.
  L-Glutamine => Ammonia + L-Glutamate. L-Glutamine + H2O <=> L-Glutamate + Ammonia (R00256, EC 3.5.1.2, 6.3.5.5). Catalysed by glutaminase: RHPLAN_15990; carbamoyl-phosphate synthase large subunit: RHPLAN_19120; carbamoyl-phosphate synthase small subunit: RHPLAN_19230; phosphoribosylformylglycinamidine synthase subunit PurQ / glutaminase: RHPLAN_47930.
  L-Glutamine => Carbamoyl phosphate. 2 ATP + L-Glutamine + HCO3- + H2O <=> 2 ADP + Orthophosphate + L-Glutamate + Carbamoyl phosphate (R00575, EC 6.3.5.5). Catalysed by carbamoyl-phosphate synthase large subunit: RHPLAN_19120; carbamoyl-phosphate synthase small subunit: RHPLAN_19230.
  L-Glutamine => D-Glucosamine 6-phosphate. L-Glutamine + D-Fructose 6-phosphate <=> L-Glutamate + D-Glucosamine 6-phosphate (R00768, EC 2.6.1.16). Catalysed by glutamine---fructose-6-phosphate transaminase (isomerizing): RHPLAN_06770, RHPLAN_35550.
  L-Glutamine => 5-Phosphoribosylamine. 5-Phosphoribosylamine + Diphosphate + L-Glutamate <=> L-Glutamine + 5-Phospho-alpha-D-ribose 1-diphosphate + H2O (R01072, EC 2.4.2.14). Catalysed by amidophosphoribosyltransferase: RHPLAN_45170.
  (S)-1-Pyrroline-5-carboxylate <=> L-Glutamate. (S)-1-Pyrroline-5-carboxylate + NAD+ + 2 H2O <=> L-Glutamate + NADH + H+ (R00707, EC 1.2.1.88). Catalysed by RHH-type transcriptional regulator, proline utilization regulon repressor / proline dehydrogenase / delta 1-pyrroline-5-carboxylate dehydrogenase: RHPLAN_61070.
  (S)-1-Pyrroline-5-carboxylate <=> L-Glutamate. (S)-1-Pyrroline-5-carboxylate + NADP+ + 2 H2O <=> L-Glutamate + NADPH + H+ (R00708, EC 1.2.1.88). Catalysed by RHH-type transcriptional regulator, proline utilization regulon repressor / proline dehydrogenase / delta 1-pyrroline-5-carboxylate dehydrogenase: RHPLAN_61070.
  L-Alanine => Pyruvate. L-Alanine + Glyoxylate <=> Pyruvate + Glycine (R00369, EC 2.6.1.44). Catalysed by alanine-glyoxylate transaminase / serine-glyoxylate transaminase / serine-pyruvate transaminase: RHPLAN_60750.
  L-Aspartate <=> Oxaloacetate. L-Aspartate + 2-Oxoglutarate <=> Oxaloacetate + L-Glutamate (R00355, EC 2.6.1.1). Catalysed by aspartate aminotransferase: RHPLAN_16950.
  L-Asparagine => L-Aspartate. L-Asparagine + H2O <=> L-Aspartate + Ammonia (R00485, EC 3.5.1.1). Catalysed by L-asparaginase: RHPLAN_32070.
  L-Aspartate <=> L-Asparagine. ATP + L-Aspartate + L-Glutamine + H2O <=> AMP + Diphosphate + L-Asparagine + L-Glutamate (R00578, EC 6.3.5.4). Catalysed by asparagine synthase (glutamine-hydrolysing): RHPLAN_50060, RHPLAN_53360, RHPLAN_53390.
  L-Aspartate => N6-(1,2-Dicarboxyethyl)-AMP. GTP + IMP + L-Aspartate <=> GDP + Orthophosphate + N6-(1,2-Dicarboxyethyl)-AMP (R01135, EC 6.3.4.4). Catalysed by adenylosuccinate synthase: RHPLAN_59900.
  N6-(1,2-Dicarboxyethyl)-AMP => Fumarate. N6-(1,2-Dicarboxyethyl)-AMP <=> Fumarate + AMP (R01083, EC 4.3.2.2). Catalysed by adenylosuccinate lyase: RHPLAN_32290.
  L-Aspartate => N-Carbamoyl-L-aspartate. Carbamoyl phosphate + L-Aspartate <=> Orthophosphate + N-Carbamoyl-L-aspartate (R01397, EC 2.1.3.2). Catalysed by aspartate carbamoyltransferase catalytic subunit: RHPLAN_40050, RHPLAN_42370.
  L-Aspartate => N-(L-Arginino)succinate. ATP + L-Citrulline + L-Aspartate <=> AMP + Diphosphate + N-(L-Arginino)succinate (R01954, EC 6.3.4.5). Catalysed by argininosuccinate synthase: RHPLAN_04320.
  N-(L-Arginino)succinate => Fumarate. N-(L-Arginino)succinate <=> Fumarate + L-Arginine (R01086, EC 4.3.2.1). Catalysed by argininosuccinate lyase: RHPLAN_11980.
